Organism: Luteolibacter luteus G-1-1-1, genome GCF_012913485.1 (Verrucomicrobiota); 30 of 33 orthologous groups of one pathway present.

- RplA, Ribosomal protein L1 (COG0081): HHL09_RS17630 (WP_169455952.1, 232 aa)
- RplB, Ribosomal protein L2 (COG0090): HHL09_RS09710 (WP_169454403.1, 280 aa)
- RplC, Ribosomal protein L3 (COG0087): HHL09_RS09725 (WP_169454409.1, 214 aa)
- RplD, Ribosomal protein L4 (COG0088): HHL09_RS09720 (WP_169454407.1, 202 aa)
- RplE, Ribosomal protein L5 (COG0094): HHL09_RS09660 (WP_169454373.1, 194 aa)
- RplF, Ribosomal protein L6P/L9E (COG0097): HHL09_RS09650 (WP_169454368.1, 179 aa)
- RplI, Ribosomal protein L9 (COG0359): HHL09_RS22630 (WP_169456947.1, 159 aa)
- RplJ, Ribosomal protein L10 (COG0244): HHL09_RS17635 (WP_169455953.1, 174 aa)
- RplK, Ribosomal protein L11 (COG0080): HHL09_RS17625 (WP_169455951.1, 142 aa)
- RplL, Ribosomal protein L7/L12 (COG0222): HHL09_RS17640 (WP_169455954.1, 123 aa)
- RplM, Ribosomal protein L13 (COG0102): HHL09_RS18030 (WP_169456024.1, 143 aa)
- RplN, Ribosomal protein L14 (COG0093): HHL09_RS09670 (WP_169454377.1, 121 aa)
- RplO, Ribosomal protein L15 (COG0200): HHL09_RS09635 (WP_169454356.1, 151 aa)
- RplP, Ribosomal protein L16/L10AE (COG0197): HHL09_RS09685 (WP_169454389.1, 139 aa)
- RplR, Ribosomal protein L18 (COG0256): HHL09_RS09645 (WP_169454366.1, 118 aa)
- RplS, Ribosomal protein L19 (COG0335): HHL09_RS21160 (WP_169456647.1, 118 aa)
- RplT, Ribosomal protein L20 (COG0292): HHL09_RS17445 (WP_169455901.1, 123 aa)
- RplU, Ribosomal protein L21 (COG0261): HHL09_RS11940 (WP_169454865.1, 103 aa)
- RplV, Ribosomal protein L22 (COG0091): HHL09_RS09695 (WP_169454398.1, 130 aa)
- RplW, Ribosomal protein L23 (COG0089): HHL09_RS09715 (WP_169454405.1, 94 aa)
- RplX, Ribosomal protein L24 (COG0198): HHL09_RS09665 (WP_169454375.1, 74 aa)
- RplY, Ribosomal protein L25 (general stress protein Ctc) (COG1825): HHL09_RS14745 (WP_169455392.1, 194 aa)
- RpmA, Ribosomal protein L27 (COG0211): HHL09_RS11935 (WP_169454864.1, 85 aa)
- RpmB, Ribosomal protein L28 (COG0227): HHL09_RS08445 (WP_169454128.1, 87 aa)
- RpmC, Ribosomal protein L29 (COG0255): HHL09_RS09680 (WP_169454382.1, 68 aa)
- RpmE, Ribosomal protein L31 (COG0254): HHL09_RS11060 (WP_169454702.1, 88 aa)
- RpmF, Ribosomal protein L32 (COG0333): HHL09_RS02035 (WP_169452831.1, 60 aa)
- RpmG, Ribosomal protein L33 (COG0267): HHL09_RS01715 (WP_169452773.1, 57 aa)
- RpmI, Ribosomal protein L35 (COG0291): HHL09_RS17450 (WP_169455903.1, 69 aa)
- RpmJ, Ribosomal protein L36 (COG0257): HHL09_RS19480 (WP_169456299.1, 54 aa)
Not found in this genome: RplQ (COG0203), RpmD (COG1841), RpmH (COG0230)

Pathway or system: Ribosome 50S subunit.
